Clusters of the STRING functional association network
Organism: Pseudomonas citronellolis

Mixed, incl. Cell cycle protein, and Rare lipoprotein A: rsfS, rlmH, spoVD, mrdB, mltB_1, rlpA
Mixed, incl. Protein transmembrane transport, and Domain of unknown function DUF2135: ANI12584.1, ANI12585.1, ANI12586.1, hcpA, ANI13042.1, ANI13114.1, ANI13467.1, ANI13468.1, ANI13469.1, ANI18359.1, ANI13470.1, ANI13471.1, prkC, ANI15350.1, ANI15983.1, ANI15984.1, ANI15985.1, ANI16361.1, ANI17251.1, ANI17252.1, ANI17253.1, ANI17254.1, ANI17255.1, ANI17256.1, ANI17257.1, ANI17258.1, clpB_2, zraR_8, ANI17261.1, ANI17262.1, ANI17263.1, A9C11_26210, ANI17265.1, pstP, pknH, ANI17267.1, ANI17308.1, ANI17309.1, ANI18608.1, ANI17310.1, ANI17311.1, ANI17312.1, ANI17313.1, ANI17332.1, ANI17916.1, ANI17917.1, ANI18217.1, ANI18218.1, ANI18649.1
Protein transmembrane transport, and Protein of unknown function DUF2931: ANI12584.1, ANI12585.1, ANI12586.1, hcpA, prkC, ANI15350.1, ANI17251.1, ANI17252.1, ANI17253.1, ANI17254.1, ANI17255.1, ANI17256.1, ANI17257.1, ANI17258.1, clpB_2, zraR_8, ANI17261.1, ANI17262.1, ANI17263.1, A9C11_26210, ANI17265.1, pstP, pknH, ANI17267.1, ANI18217.1, ANI18218.1, ANI18649.1
Mixed, incl. Bacterial secretion system, and Peptidyl-serine phosphorylation: hcpA, prkC, ANI15350.1, ANI17251.1, ANI17252.1, ANI17253.1, ANI17254.1, ANI17255.1, ANI17256.1, ANI17257.1, ANI17258.1, clpB_2, zraR_8, ANI17262.1, ANI17263.1, A9C11_26210, ANI17265.1, pstP, pknH, ANI17267.1
Bacterial secretion system, and IraD/Gp25-like: hcpA, ANI15350.1, ANI17253.1, ANI17254.1, ANI17255.1, ANI17256.1, ANI17257.1, ANI17258.1, clpB_2, ANI17262.1, ANI17263.1, A9C11_26210, ANI17265.1, pstP, ANI17267.1
Mixed, incl. IraD/Gp25-like, and Ubiquitin-dependent protein catabolic process: ANI17253.1, ANI17256.1, ANI17257.1, ANI17262.1, ANI17263.1, A9C11_26210
Clp, repeat (R) domain, and Biofilm formation - Pseudomonas aeruginosa: hcpA, ANI17254.1, ANI17255.1, ANI17258.1, clpB_2
Mixed, incl. Domain of unknown function DUF2135, and Peptidase inhibitor activity: ANI13042.1, ANI13114.1, ANI13467.1, ANI13468.1, ANI13469.1, ANI18359.1, ANI13470.1, ANI13471.1, ANI16361.1, ANI17308.1, ANI17309.1, ANI18608.1, ANI17310.1, ANI17311.1, ANI17312.1, ANI17313.1, ANI17332.1, ANI17916.1, ANI17917.1
Mixed, incl. Domain of unknown function DUF2135, and Peptidase inhibitor activity: ANI13042.1, ANI13467.1, ANI13468.1, ANI13469.1, ANI18359.1, ANI13470.1, ANI13471.1, ANI16361.1, ANI17332.1, ANI17916.1, ANI17917.1
Peptidase inhibitor activity, and Domain of unknown function DUF2135: ANI13468.1, ANI13469.1, ANI18359.1, ANI13470.1, ANI13471.1
Mixed, incl. RDD family, and Domain of unknown function DUF4129: ANI17309.1, ANI18608.1, ANI17310.1, ANI17311.1, ANI17312.1, ANI17313.1
RHS Repeat, and Regulation of immune response: ANI12763.1, ANI12764.1, ANI12765.1, gloB_3, rhsB_2, ANI18105.1
Mixed, incl. TolB amino-terminal domain, and POTRA domain, ShlB-type: ANI16100.1, hxuB_1, ANI17703.1, ANI18630.1, ANI18631.1
Mixed, incl. Domain of unknown function (DUF4123), and Type VI secretion system, RhsGE-associated Vgr protein: ANI18340.1, ANI18341.1, ANI18342.1, ANI12981.1, ANI12982.1, ANI12983.1
Mixed, incl. BRO N-terminal domain, and Transposase activity: ANI13297.1, ANI13642.1, ANI13728.1, ANI14454.1, ANI14455.1, ANI14456.1, ANI14457.1, ANI14458.1, ANI14459.1, ANI14460.1, ANI14461.1, ANI14462.1, ANI14463.1, ANI14464.1, ANI15651.1, ANI15653.1, ANI15654.1, ANI15992.1, ANI18557.1, ANI17706.1
Mostly uncharacterized, incl. Cro, and Bacteriophage Lambda NinG protein: ANI14454.1, ANI14455.1, ANI14456.1, ANI14457.1, ANI14458.1, ANI14459.1, ANI14460.1, ANI14461.1, ANI14462.1, ANI14463.1, ANI14464.1
Mixed, incl. Cro, and Primosome complex: ANI14454.1, ANI14455.1, ANI14456.1, ANI14457.1, ANI14458.1, ANI14459.1
Mixed, incl. Bacteriophage Lambda NinG protein: ANI14460.1, ANI14461.1, ANI14462.1, ANI14463.1, ANI14464.1
Mixed, incl. BRO N-terminal domain, and Transposase, IS4-like: ANI13297.1, ANI13642.1, ANI13728.1, ANI15992.1, ANI18557.1, ANI17706.1
Mostly uncharacterized, incl. Outer membrane autotransporter barrel, and Glycosyl transferase family 2: ANI12561.1, pgaA, pgaB, pgaC, ANI14149.1, ANI15659.1, mshB, ANI15661.1, ANI15662.1, ytkD, nfdA_1, ANI16054.1, A9C11_23185, ANI16692.1, ANI16693.1, ANI16694.1, ANI16695.1, ANI16696.1, ANI16697.1, ANI16698.1, ANI18582.1, ANI16699.1, ANI16700.1, ANI16701.1, ANI16702.1, ANI16703.1, ANI16704.1, ANI16705.1, flu, ANI18066.1, citN, ANI18265.1
Mixed, incl. Chromatin remodeling, and Phage tail assembly chaperone proteins, E, or 41 or 14: ANI16693.1, ANI16694.1, ANI16695.1, ANI16696.1, ANI16697.1, ANI16698.1, ANI18582.1, ANI16699.1, ANI16700.1, ANI16701.1, ANI16702.1, ANI16703.1, ANI16704.1, ANI16705.1
Mixed, incl. Phage tail assembly chaperone proteins, E, or 41 or 14, and HNH nucleases: ANI16699.1, ANI16700.1, ANI16701.1, ANI16702.1, ANI16703.1, ANI16704.1
Chromatin remodeling, and YqaJ-like viral recombinase domain: ANI16693.1, ANI16694.1, ANI16695.1, ANI16697.1, ANI16698.1
Mixed, incl. Outer membrane autotransporter barrel, and Glycosyl transferase family 2: ANI12561.1, pgaA, pgaB, pgaC, ANI14149.1, ANI15659.1, mshB, ANI15661.1, ANI15662.1, ytkD, nfdA_1, ANI16054.1, flu, ANI18066.1, citN, ANI18265.1
Mixed, incl. Outer membrane autotransporter barrel, and Acetylglucosaminyltransferase activity: ANI12561.1, pgaA, pgaB, pgaC, ANI14149.1, ytkD, nfdA_1, ANI16054.1, flu, ANI18066.1
Mixed, incl. Acetylglucosaminyltransferase activity, and NodB homology domain: pgaA, pgaB, pgaC, ANI14149.1, ytkD
Mixed, incl. Citrate transporter-like domain, and Cellular response to pH: ANI15659.1, mshB, ANI15661.1, ANI15662.1, citN, ANI18265.1
Mixed, incl. DNA primase activity, and BRO family, N-terminal domain: ANI17705.1, ANI17958.1, ANI17959.1, ANI17960.1, ANI18643.1
Mostly uncharacterized, incl. Outer membrane autotransporter barrel, and Transcription regulators MarR/SlyA-like: ANI17474.1, A9C11_27365, ANI18616.1, ANI17477.1, ANI17478.1, ANI17479.1, ompB, ANI17481.1, ANI17482.1, ANI17483.1, ANI17484.1
Mixed, incl. Outer membrane autotransporter barrel, and Transcription regulators MarR/SlyA-like: ANI17477.1, ANI17478.1, ANI17479.1, ompB, ANI17481.1, ANI17482.1
Septum digestion after cytokinesis, and Prokaryotic transglycosylase, active site: anmK, mepM_1, mltD, nlpD, mltF_2, mepM_3, envC, ctpB, ANI17938.1, mepM_4
Septum digestion after cytokinesis, and PDZ domain 6: nlpD, mepM_3, envC, ctpB, ANI17938.1
FecR protein, and Sigma factor activity: fecI_1, ANI12493.1, ANI13013.1, ANI13014.1, fecI_2, fhuA_2, ANI13173.1, fecI_3, ANI18429.1, ANI14639.1, fecI_13, ANI14756.1, pupB, ANI14952.1, fecI_6, ANI18450.1, ANI14960.1, ANI14961.1, ANI14962.1, fpvA_1, ANI15123.1, carQ, fecI_12, ANI15161.1, fpvA_4, fcuA_1, ANI15235.1, fecI_11, fecI_9, ANI18485.1, fpvA_3, ANI15346.1, fecI_8, fecA_1, ANI15403.1, fecI_7, ANI15766.1, ANI15767.1, btuB_2, ANI18525.1, A9C11_20790, ANI16261.1, ANI16262.1, fecI_14, ANI17593.1, fcuA_2, ANI17595.1, ANI17596.1, ANI17597.1
FecR protein, and Sigma factor activity: fecI_1, ANI12493.1, ANI13013.1, ANI13014.1, fecI_2, fhuA_2, ANI13173.1, fecI_3, ANI18429.1, ANI14639.1, fecI_13, ANI14756.1, pupB, ANI14952.1, fecI_6, ANI15123.1, carQ, fecI_12, ANI15161.1, fpvA_4, fcuA_1, ANI15235.1, fecI_11, fecI_9, ANI18485.1, fpvA_3, ANI15346.1, fecI_8, fecA_1, ANI15403.1, fecI_7, ANI15766.1, ANI15767.1, btuB_2, ANI18525.1, A9C11_20790, ANI16261.1, ANI16262.1, fecI_14, ANI17593.1, fcuA_2, ANI17595.1, ANI17596.1, ANI17597.1
FecR protein, and RNA polymerase sigma-70 like: fecI_1, ANI12493.1, ANI13013.1, ANI13014.1, fecI_2, ANI13173.1, fecI_3, ANI18429.1, ANI14639.1, fecI_13, ANI14756.1, pupB, ANI14952.1, fecI_6, ANI15123.1, carQ, fecI_12, ANI15161.1, fpvA_4, fcuA_1, ANI15235.1, fecI_11, fecI_9, ANI18485.1, fpvA_3, ANI15346.1, fecI_8, fecA_1, ANI15403.1, fecI_7, ANI15766.1, ANI15767.1, A9C11_20790, ANI16261.1, ANI16262.1
FecR protein, and RNA polymerase sigma-70 like: fecI_1, ANI12493.1, ANI13013.1, ANI13014.1, fecI_2, ANI13173.1, fecI_3, ANI18429.1, ANI14639.1, fecI_13, ANI14756.1, pupB, ANI14952.1, fecI_6, ANI15123.1, carQ, fcuA_1, ANI15235.1, fecI_11, fecI_9, ANI18485.1, fpvA_3, ANI15346.1, fecI_8, ANI15766.1, ANI15767.1, A9C11_20790, ANI16261.1, ANI16262.1
FecR protein, and RNA polymerase sigma-70 like: fecI_1, ANI12493.1, ANI18429.1, ANI14639.1, fecI_13, ANI14756.1, pupB, ANI14952.1, fecI_6, ANI15123.1, carQ, fecI_9, ANI18485.1, fpvA_3, ANI15346.1, fecI_8, ANI15766.1, ANI15767.1
FecR protein, and RNA polymerase sigma-70 like: fecI_1, ANI12493.1, fecI_13, ANI14756.1, pupB, ANI15123.1, carQ, ANI15346.1, fecI_8, ANI15766.1, ANI15767.1
Sigma-70, region 4, and Regulation of siderophore biosynthetic process: ANI15123.1, carQ, ANI15346.1, fecI_8, ANI15766.1, ANI15767.1
Regulation of metal ion transport, and Secretin and TonB N terminus short domain: ANI13013.1, ANI13014.1, fecI_2, ANI13173.1, fecI_3, fcuA_1, ANI15235.1, fecI_11, A9C11_20790, ANI16261.1, ANI16262.1
